A KEGG organism pathway
Organism: Caldimonas thermodepolymerans (Prokaryotes > Bacteria > Betaproteobacteria > Caldimonas)
Projected from a reference pathway through KEGG orthologs, so not all of it need apply to this organism.

Genes
  recJ (IS481_05890): single-stranded-DNA-specific exonuclease RecJ [K07462; EC 3.1.-.-]
  ssb (IS481_01100): single-stranded DNA-binding protein [K03111]
  recO (IS481_04655): DNA repair protein RecO [K03584]
  recR (IS481_10115): recombination protein RecR [K06187]
  recA (IS481_00775): recombinase RecA [K03553]
  polA (IS481_05810): DNA polymerase I [K02335; EC 2.7.7.7]
  ruvA (IS481_15395): Holliday junction branch migration protein RuvA [K03550]
  ruvB (IS481_15390): Holliday junction branch migration DNA helicase RuvB [K03551; EC 5.6.2.4]
  ruvC (IS481_04875): crossover junction endodeoxyribonuclease RuvC [K01159; EC 3.1.21.10]
  recG (IS481_17245): ATP-dependent DNA helicase RecG [K03655; EC 5.6.2.4]
  dnaE (IS481_06245): DNA polymerase III subunit alpha [K02337; EC 2.7.7.7]
  IS481_00010: DNA polymerase III subunit beta [K02338; EC 2.7.7.7]
  dnaX (IS481_10125): DNA polymerase III subunit gamma/tau [K02343; EC 2.7.7.7]
  IS481_01740: DNA polymerase III subunit delta [K02340; EC 2.7.7.7]
  holB (IS481_09065): DNA polymerase III subunit delta' [K02341; EC 2.7.7.7]
  IS481_06465: PAS domain-containing protein [K02342; EC 2.7.7.7]
  dnaQ (IS481_07185): DNA polymerase III subunit epsilon [K02342; EC 2.7.7.7]
  IS481_08150: DNA polymerase III subunit chi [K02339; EC 2.7.7.7]
  IS481_16325: primosomal protein N' [K04066; EC 5.6.2.4]
  priB (IS481_09730): primosomal replication protein N [K02686]

This pathway is Homologous recombination - Caldimonas thermodepolymerans.
KEGG pathway sthm03440
Class: Genetic Information Processing > Replication and repair
